Lipoprotein biosynthesis (diacylglyceryl transfer) in Vasconcelosia minhoensis LEGE 07310

Class: Protein modification. Proteins placed by automatic annotation (unreviewed entries).

Member: phosphatidylglycerol--prolipoprotein diacylglyceryl transferase (EC 2.5.1.145). Genes: lgt (IQ241_06340, A0A8J7AA45), lgt (IQ241_10620, A0A8J7ADY1)
  L-cysteinyl-[prolipoprotein] + a 1,2-diacyl-sn-glycero-3-phospho-(1'-sn-glycerol) = an S-1,2-diacyl-sn-glyceryl-L-cysteinyl-[prolipoprotein] + sn-glycerol 1-phosphate + H(+) [RHEA:56712]
